Pyridoxine 5'-phosphate biosynthesis in Pseudomonas eucalypticola

Class: Cofactor biosynthesis. Proteins placed by automatic annotation (unreviewed entries).

Sub-pathway: pyridoxine 5'-phosphate from D-erythrose 4-phosphate
Step 2 of 5: 4-phosphoerythronate dehydrogenase (EC 1.1.1.290). Genes: pdxB (HWQ56_08465, A0A7D5D682)
  4-phospho-D-erythronate + NAD(+) = (R)-3-hydroxy-2-oxo-4-phosphooxybutanoate + NADH + H(+) [RHEA:18829]
Step 3 of 5: phosphoserine transaminase (EC 2.6.1.52). Genes: serC (HWQ56_21420, A0A7D5DAT9)
  O-phospho-L-serine + 2-oxoglutarate = 3-phosphooxypyruvate + L-glutamate [RHEA:14329]
  4-(phosphooxy)-L-threonine + 2-oxoglutarate = (R)-3-hydroxy-2-oxo-4-phosphooxybutanoate + L-glutamate [RHEA:16573]
Step 4 of 5: 4-hydroxythreonine-4-phosphate dehydrogenase (EC 1.1.1.262). Genes: pdxA (HWQ56_26185, A0A7D5DAA8)
  4-(phosphooxy)-L-threonine + NAD(+) = 3-amino-2-oxopropyl phosphate + CO2 + NADH [RHEA:32275]
Step 5 of 5: pyridoxine 5'-phosphate synthase (EC 2.6.99.2). Genes: pdxJ (HWQ56_23250, A0A7D5DA60)
  3-amino-2-oxopropyl phosphate + 1-deoxy-D-xylulose 5-phosphate = pyridoxine 5'-phosphate + phosphate + 2 H2O + H(+) [RHEA:15265]
